Lipid A biosynthesis in Dongshaea marina DM2

Genome GCF_003072645.1 (Gammaproteobacteria); 7 of 9 orthologous groups present.

- LpxA, Acyl-[acyl carrier protein]--UDP-N-acetylglucosamine O-acyltransferase (COG1043; EC 2.3.1.129): DB847_RS18625 (WP_108652048.1, 263 aa)
- LpxC, UDP-3-O-acyl-N-acetylglucosamine deacetylase (COG0774; EC 3.5.1.108): DB847_RS02265 (WP_108649259.1, 308 aa)
- LpxD, UDP-3-O-[3-hydroxymyristoyl] glucosamine N-acyltransferase (COG1044; EC 2.3.1.191): DB847_RS11795 (WP_234418567.1, 224 aa), DB847_RS18635 (WP_108652050.1, 339 aa), DB847_RS24965 (WP_199911811.1, 84 aa)
- LpxB, Lipid A disaccharide synthetase (COG0763; EC 2.4.1.182): DB847_RS18620 (WP_108652047.1, 392 aa)
- KdsA, 3-deoxy-D-manno-octulosonic acid (KDO) 8-phosphate synthase (COG2877; EC 2.5.1.55): DB847_RS18840 (WP_108652087.1, 284 aa)
- KdsB, CMP-2-keto-3-deoxyoctulosonic acid synthetase (COG1212; EC 2.7.7.38): DB847_RS13440 (WP_108651160.1, 250 aa)
- LpxP, Palmitoleoyl-ACP: Kdo2-lipid-IV acyltransferase (COG1560; EC 2.3.1.242): DB847_RS03105 (WP_108649397.1, 304 aa), DB847_RS13050 (WP_108651099.1, 367 aa), DB847_RS23220 (WP_108652796.1, 329 aa)
Not found in this genome: LpxK (COG1663), KdtA (COG1519)
